Phosphatidylinositol phosphate biosynthesis in Streptomyces colonosanans

Class: Phospholipid metabolism. Proteins placed by automatic annotation (unreviewed entries).

Member. Genes: BIV24_02535 (A0A1S2Q4Z6)
  a CDP-1,2-diacyl-sn-glycerol + 1D-myo-inositol 3-phosphate = a 1,2-diacyl-sn-glycero-3-phospho-(1D-myo-inositol-3-phosphate) + CMP + H(+) [RHEA:60504]
  1,2-di-(9Z-octadecenoyl)-sn-glycero-3-cytidine-5'-diphosphate + 1D-myo-inositol 3-phosphate = 1,2-di-(9Z-octadecenoyl)-sn-glycero-3-phospho-(1D-myo-inositol-3-phosphate) + CMP + H(+) [RHEA:61216]
